A KEGG organism pathway
Organism: Haliaeetus leucocephalus (bald eagle) (Eukaryotes > Animals > Birds > Accipitriformes)
The steps and any description are KEGG's general ones. This genome's genes are matched to them by orthology.
Only part of this genome's gene assignments is listed here.

## Reactions
  Nicotinate D-ribonucleotide <=> Deamino-NAD+. ATP + Nicotinate D-ribonucleotide <=> Diphosphate + Deamino-NAD+ (R03005, EC 2.7.7.1, 2.7.7.18). Catalysed by nicotinamide mononucleotide adenylyltransferase: NMNAT3 (104832212), NMNAT1 (104837911), NMNAT2 (104840053).
  Deamino-NAD+ => NAD+. ATP + Deamino-NAD+ + L-Glutamine + H2O <=> AMP + Diphosphate + NAD+ + L-Glutamate (R00257, EC 6.3.5.1). Catalysed by NAD+ synthase (glutamine-hydrolysing): NADSYN1 (104829571).
  Nicotinate D-ribonucleotide <=> Nicotinate. Nicotinate D-ribonucleotide + Diphosphate + ADP + Orthophosphate <=> Nicotinate + 5-Phospho-alpha-D-ribose 1-diphosphate + ATP + H2O + H+ (R01724, EC 6.3.4.21). Catalysed by nicotinate phosphoribosyltransferase: NAPRT (104842129).
  Nicotinate D-ribonucleotide => Nicotinate D-ribonucleoside. Nicotinate D-ribonucleotide + H2O <=> Nicotinate D-ribonucleoside + Orthophosphate (R03346, EC 3.1.3.5). Catalysed by 5'-nucleotidase: NT5C2 (104830095); 5'-nucleotidase: NT5E (104830703).
  Nicotinate D-ribonucleoside <=> Nicotinate. Nicotinate D-ribonucleoside + Orthophosphate <=> Nicotinate + alpha-D-Ribose 1-phosphate + H+ (R02295, EC 2.4.2.1). Catalysed by purine-nucleoside phosphorylase: PNP (104842691).
  Nicotinate D-ribonucleoside => Nicotinate D-ribonucleotide. Nicotinate D-ribonucleotide + ADP <=> Nicotinate D-ribonucleoside + ATP (R03347, EC 2.7.1.173). Catalysed by nicotinamide/nicotinate riboside kinase: NMRK2 (104828542), NMRK1 (104832421), 104834512.
  Deamino-NAD+ => Nicotinate D-ribonucleotide. Deamino-NAD+ + H2O <=> AMP + Nicotinate D-ribonucleotide (R03004, EC 3.6.1.22, 3.6.1.9). Catalysed by ectonucleotide pyrophosphatase/phosphodiesterase family member 1/3: ENPP1 (104836234), ENPP3 (104836235); NAD+ diphosphatase: NUDT12 (104830254), NUDT13 (104839553).
  NAD+ => Nicotinamide. NAD+ + H2O <=> Nicotinamide + ADP-ribose (R00102, EC 3.2.2.6). Catalysed by ADP-ribosyl cyclase 1: CD38 (104837598); ADP-ribosyl cyclase 2: BST1 (104837599); NAD(+) hydrolase SARM1: SARM1 (104835753).
  Nicotinamide => 1-Methylnicotinamide. S-Adenosyl-L-methionine + Nicotinamide + H+ <=> S-Adenosyl-L-homocysteine + 1-Methylnicotinamide (R01269, EC 2.1.1.1). Catalysed by nicotinamide N-methyltransferase: NNMT (104836476).
  1-Methylnicotinamide => N1-Methyl-4-pyridone-5-carboxamide. 1-Methylnicotinamide + Oxygen + H2O <=> N1-Methyl-4-pyridone-5-carboxamide + Hydrogen peroxide + H+ (R04085, EC 1.2.3.1). Catalysed by aldehyde oxidase: AOX1 (104829954), 104832748.
  1-Methylnicotinamide => N1-Methyl-2-pyridone-5-carboxamide. 1-Methylnicotinamide + Oxygen + H2O <=> N1-Methyl-2-pyridone-5-carboxamide + Hydrogen peroxide + H+ (R08408, EC 1.2.3.1). Catalysed by aldehyde oxidase: AOX1, 104832748.
  NAD+ => Nicotinamide D-ribonucleotide. NAD+ + H2O <=> AMP + Nicotinamide D-ribonucleotide (R00103, EC 3.6.1.22, 3.6.1.9). Catalysed by ectonucleotide pyrophosphatase/phosphodiesterase family member 1/3: ENPP1, ENPP3; NAD+ diphosphatase: NUDT12, NUDT13.
  Nicotinamide D-ribonucleotide <=> NAD+. ATP + Nicotinamide D-ribonucleotide <=> Diphosphate + NAD+ (R00137, EC 2.7.7.1, 2.7.7.18). Catalysed by nicotinamide mononucleotide adenylyltransferase: NMNAT3, NMNAT1, NMNAT2.
  NAD+ => NADP+. ATP + NAD+ <=> ADP + NADP+ (R00104, EC 2.7.1.23). Catalysed by NAD+ kinase: NADK2 (104830612), NADK (104837958).
  NADP+ => Nicotinamide. NADP+ + Nicotinate <=> Nicotinamide + Nicotinic acid adenine dinucleotide phosphate (R00119, EC 2.4.99.20). Catalysed by ADP-ribosyl cyclase 1: CD38; ADP-ribosyl cyclase 2: BST1.
  NAD+ => Nicotinamide. NAD+ + Histone N6-acetyl-L-lysine + H2O <=> Nicotinamide + Histone-L-lysine + O-Acetyl-ADP-ribose + H+ (R10633, EC 2.3.1.286). Catalysed by NAD-dependent protein deacetylase sirtuin 1: SIRT1 (104839601); NAD-dependent protein deacetylase sirtuin 3: SIRT3 (104832070); NAD-dependent protein deacetylase/lipoamidase sirtuin 4: SIRT4 (104836176); NAD-dependent protein deacetylase sirtuin 5: SIRT5 (104835277); NAD-dependent protein deacetylase sirtuin 6: SIRT6 (104828578); NAD-dependent protein deacetylase sirtuin 7: SIRT7 (104832140).
  NAD+ => Nicotinamide. NAD+ + Protein N6-acetyl-L-lysine + H2O <=> Nicotinamide + Protein lysine + O-Acetyl-ADP-ribose + H+ (R10634, EC 2.3.1.286). Catalysed by NAD-dependent protein deacetylase sirtuin 1: SIRT1; NAD-dependent protein deacetylase sirtuin 3: SIRT3; NAD-dependent protein deacetylase/lipoamidase sirtuin 4: SIRT4; NAD-dependent protein deacetylase sirtuin 5: SIRT5; NAD-dependent protein deacetylase sirtuin 6: SIRT6; NAD-dependent protein deacetylase sirtuin 7: SIRT7.
  NAD+ <=> NADP+. NADPH + NAD+ + H+ <=> NADP+ + NADH + H+ (R13176, EC 7.1.1.1). Catalysed by proton-translocating NAD(P)+ transhydrogenase: NNT (104843062).
  Nicotinamide D-ribonucleotide <=> Nicotinamide. Nicotinamide D-ribonucleotide + Diphosphate <=> Nicotinamide + 5-Phospho-alpha-D-ribose 1-diphosphate (R01271, EC 2.4.2.12). Catalysed by nicotinamide phosphoribosyltransferase: NAMPT (104840268).
  Nicotinamide D-ribonucleotide => Nicotinamide-beta-riboside. Nicotinamide D-ribonucleotide + H2O <=> Nicotinamide-beta-riboside + Orthophosphate (R02323, EC 3.1.3.5). Catalysed by 5'-nucleotidase: NT5C2; 5'-nucleotidase: NT5E.
  Nicotinamide-beta-riboside <=> Nicotinamide. Nicotinamide-beta-riboside + Orthophosphate <=> Nicotinamide + alpha-D-Ribose 1-phosphate (R02294, EC 2.4.2.1). Catalysed by purine-nucleoside phosphorylase: PNP.
  Nicotinamide-beta-riboside => Nicotinamide D-ribonucleotide. ATP + Nicotinamide-beta-riboside <=> ADP + Nicotinamide D-ribonucleotide (R02324, EC 2.7.1.22). Catalysed by nicotinamide/nicotinate riboside kinase: NMRK2, NMRK1, 104834512.

The pathway described above: Nicotinate and nicotinamide metabolism - Haliaeetus leucocephalus (bald eagle)
KEGG pathway hle00760
Class: Metabolism > Metabolism of cofactors and vitamins
